Organism: Arabidopsis thaliana
Source: MapMan bin assignment (PLAZA 5.0)

Genes assigned to this bin (2):
- SIP1
- DIN10 (Raffinose synthase family protein)

MapMan bin: Carbohydrate metabolism > oligosaccharide metabolism > galactinol-sucrose galactosyltransferase
Identifier: 3.4.5
Parent bin: Carbohydrate metabolism > oligosaccharide metabolism
